Organism: Alysiella filiformis DSM 16848, genome GCF_020162295.1 (Betaproteobacteria); 3 of 4 orthologous groups of one pathway present.

- SerC, Phosphoserine aminotransferase (COG1932; EC 2.6.1.52): JF568_RS04420 (WP_097113911.1, 368 aa)
  (1) O-phospho-L-serine + 2-oxoglutarate = 3-phosphooxypyruvate + L-glutamate. (2) 4-(phosphooxy)-L-threonine + 2-oxoglutarate = (R)-3-hydroxy-2-oxo-4-phosphooxybutanoate + L-glutamate
- SerB, Phosphoserine phosphatase (COG0560; EC 3.1.3.3): JF568_RS02115 (WP_097113555.1, 276 aa), JF568_RS05140 (WP_097115046.1, 222 aa), JF568_RS10195 (WP_097113369.1, 204 aa)
  (1) O-phospho-L-serine + H2O = L-serine + phosphate. (2) O-phospho-D-serine + H2O = D-serine + phosphate
- GlyA, Glycine/serine hydroxymethyltransferase (COG0112; EC 2.1.2.1): JF568_RS06880 (WP_097115124.1, 416 aa)
  (6R)-5,10-methylene-5,6,7,8-tetrahydrofolate + glycine + H2O = (6S)-5,6,7,8-tetrahydrofolate + L-serine
Not found in this genome: SerA (COG0111)

Pathway or system: Serine biosynthesis.
